Wybutosine-tRNA(Phe) biosynthesis in Trichoderma asperellum CBS 433.97

Class: tRNA modification. Proteins placed by automatic annotation (unreviewed entries).

Member: tRNA 4-demethylwyosine synthase (AdoMet-dependent) (EC 4.1.3.44). Genes: M441DRAFT_43637 (A0A2T3ZLE8)
  N(1)-methylguanosine(37) in tRNA(Phe) + pyruvate + S-adenosyl-L-methionine = 4-demethylwyosine(37) in tRNA(Phe) + 5'-deoxyadenosine + L-methionine + CO2 + H2O [RHEA:36347]
Member: tRNA(Phe) (4-demethylwyosine(37)-C(7)) aminocarboxypropyltransferase (EC 2.5.1.114). Genes: M441DRAFT_80772 (A0A2T3Z556)
  4-demethylwyosine(37) in tRNA(Phe) + S-adenosyl-L-methionine = 4-demethyl-7-[(3S)-3-amino-3-carboxypropyl]wyosine(37) in tRNA(Phe) + S-methyl-5'-thioadenosine + H(+) [RHEA:36355]
Member: tRNA(Phe) {7-[3-amino-3-(methoxycarbonyl)propyl]wyosine(37)-N}-methoxycarbonyltransferase (EC 2.3.1.231); tRNA(Phe) [7-(3-amino-3-carboxypropyl)wyosine(37)-O]-methyltransferase (EC 2.1.1.290). Genes: M441DRAFT_150835 (A0A2T3YUN5)
  7-[(3S)-(3-amino-3-methoxycarbonyl)propyl]wyosine(37) in tRNA(Phe) + S-adenosyl-L-methionine + CO2 = wybutosine(37) in tRNA(Phe) + S-adenosyl-L-homocysteine + 2 H(+) [RHEA:37119]
  7-[(3S)-3-amino-3-carboxypropyl]wyosine(37) in tRNA(Phe) + S-adenosyl-L-methionine = 7-[(3S)-(3-amino-3-methoxycarbonyl)propyl]wyosine(37) in tRNA(Phe) + S-adenosyl-L-homocysteine [RHEA:36903]
